# Amino acid metabolism > pyruvate group amino acid biosynthesis

Organism: Oryza sativa Japonica Group
Source: MapMan bin assignment (MapMan store resource 541)

Amino acid metabolism > pyruvate group amino acid biosynthesis > alanine (4):
LOC4343916, LOC4348524, LOC4347138, LOC4348525

Amino acid metabolism > pyruvate group amino acid biosynthesis > pyruvate-derived amino acids (20):
- LOC4339677 (ketol-acid reductoisomerase, chloroplastic-like)
- LOC4349745 (2-isopropylmalate synthase A)
- LOC_Os10g40200
- LOC4336645 (branched-chain-amino-acid aminotransferase 5, chloroplastic)
- LOC4330192 (3-isopropylmalate dehydratase small subunit 1)
- LOC4335672 (probable acetolactate synthase 2, chloroplastic)
- LOC4325375 (ketol-acid reductoisomerase, chloroplastic-like)
- LOC_Os04g31960
- LOC4328147 (3-isopropylmalate dehydratase large subunit, chloroplastic)
- LOC4333613 (3-isopropylmalate dehydrogenase 2, chloroplastic)
- LOC4345801 (F-box protein At1g10780)
- LOC4332151 (branched-chain-amino-acid aminotransferase 5, chloroplastic)
- LOC_Os02g39570
- LOC4331322 (branched-chain amino acid aminotransferase 2, chloroplastic)
- LOC4347246 (F-box protein At1g10780)
- LOC4346318 (dihydroxy-acid dehydratase, chloroplastic)
- LOC4351460 (2-isopropylmalate synthase A)
- LOC4329450 (acetolactate synthase 1, chloroplastic-like)
- LOC4339583 (branched-chain-amino-acid aminotransferase 5, chloroplastic)
- LOC4350218 (acetolactate synthase small subunit 1, chloroplastic)

Identifier: 4.3
Parent bin: Amino acid metabolism
Child terms with annotated genes: Amino acid metabolism > pyruvate group amino acid biosynthesis > alanine (4); Amino acid metabolism > pyruvate group amino acid biosynthesis > pyruvate-derived amino acids (20)
